MapMan bin: Carbohydrate metabolism > nucleotide sugar biosynthesis > GDP-L-fucose biosynthesis > de novo biosynthesis > GDP-D-mannose 4,6-dehydratase (MUR1)
Species: Marchantia polymorpha
Database: MapMan bin assignment (MapMan store resource 538)
Identifier: 3.13.2.1.1
Parent bin: Carbohydrate metabolism > nucleotide sugar biosynthesis > GDP-L-fucose biosynthesis > de novo biosynthesis

Genes assigned to this bin (4):
mapoly0053s0025 mapoly0096s0040 mapoly0096s0039 mapoly0040s0032
